L-tyrosine biosynthesis in Fusarium fujikuroi IMI 58289

Class: Amino-acid biosynthesis. Proteins placed by automatic annotation (unreviewed entries).

Sub-pathway: (4-hydroxyphenyl)pyruvate from prephenate (NADP(+) route)
Step 1 of 1: prephenate dehydrogenase (NADP(+)) (EC 1.3.1.13). Genes: FFUJ_09584 (S0EG42)
  prephenate + NADP(+) = 3-(4-hydroxyphenyl)pyruvate + CO2 + NADPH [RHEA:21640]
